Glycine cleavage in Capnocytophaga canimorsus Cc5

Genome GCF_000220625.1 (Bacteroidota); 5 of 5 orthologous groups present.

- GcvP1, Glycine cleavage system protein P (pyridoxal-binding), N-terminal domain (COG0403; EC 1.4.4.2): CCAN_RS07560 (WP_013997699.1, 948 aa)
  N(6)-[(R)-lipoyl]-L-lysyl-[glycine-cleavage complex H protein] + glycine + H(+) = N(6)-[(R)-S(8)-aminomethyldihydrolipoyl]-L-lysyl-[glycine-cleavage complex H protein] + CO2
- GcvP2, Glycine cleavage system protein P (pyridoxal-binding), C-terminal domain (COG1003; EC 1.4.4.2): CCAN_RS07560 (WP_013997699.1, 948 aa)
  N(6)-[(R)-lipoyl]-L-lysyl-[glycine-cleavage complex H protein] + glycine + H(+) = N(6)-[(R)-S(8)-aminomethyldihydrolipoyl]-L-lysyl-[glycine-cleavage complex H protein] + CO2
- GcvT, Glycine cleavage system protein T (aminomethyltransferase) (COG0404; EC 2.1.2.10): CCAN_RS00355 (WP_013996188.1, 360 aa)
  N(6)-[(R)-S(8)-aminomethyldihydrolipoyl]-L-lysyl-[protein] + (6S)-5,6,7,8-tetrahydrofolate = N(6)-[(R)-dihydrolipoyl]-L-lysyl-[protein] + (6R)-5,10-methylene-5,6,7,8-tetrahydrofolate + NH4(+)
- GcvH, Glycine cleavage system protein H (lipoate-binding) (COG0509): CCAN_RS00990 (WP_013996320.1, 126 aa)
- Lpd, Dihydrolipoyl dehydrogenase (COG1249; EC 1.8.1.4): CCAN_RS02490 (WP_081461672.1, 463 aa), CCAN_RS04050 (WP_013996956.1, 468 aa)
  N(6)-[(R)-dihydrolipoyl]-L-lysyl-[protein] + NAD(+) = N(6)-[(R)-lipoyl]-L-lysyl-[protein] + NADH + H(+)
